Fatty acid biosynthesis in Entamoeba histolytica HM-1:IMSS

Class: Lipid metabolism. Proteins placed by automatic annotation (unreviewed entries).

Member: very-long-chain (3R)-3-hydroxyacyl-CoA dehydratase (EC 4.2.1.134). Genes: EHI_110570 (C4LUA6)
  a very-long-chain (3R)-3-hydroxyacyl-CoA = a very-long-chain (2E)-enoyl-CoA + H2O [RHEA:45812]
Other members. Genes: EHI_092190 (C4LUY4), EHI_009370 (C4LZ15), EHI_158240 (C4M2E3), EHI_111000 (C4M5I2), EHI_112870 (C4M9M6)
